One subsystem of Gut microbiome atlas model msp_0572, a genome-scale metabolic model of Lachnospira sp. 2789STDY5834967 / Clostridiales bacterium KLE1615 & 41 12 two minus (metagenomic species pangenome msp_0572): 18 reactions.
The model file names no subsystems; reactions are grouped by the subsystem or pathway that their identifiers have in BiGG, VMH, KEGG or MetaCyc, so a group may be only a fragment of its pathway.

- 2 NAD + CoA + Mevalonic acid <-> 2 NADH + 2 H+ + HMG-CoA in the cytosol. (R)-Mevalonate:NAD+ oxidoreductase (CoA-acetylating) (EC 1.1.1.88), no gene assigned.
- ATP + Mevalonic acid -> ADP + 5-phosphomevalonate in the cytosol. ATP:(R)-mevalonate 5-phosphotransferase (EC 2.7.1.36), no gene assigned.
- ATP + 5-phosphomevalonate <-> ADP + 5-diphosphomevalonate in the cytosol. ATP:(R)-5-phosphomevalonate phosphotransferase (EC 2.7.4.2), no gene assigned.
- ATP + 5-diphosphomevalonate -> ADP + Phosphate + CO2 + Isopentenyldiphosphate in the cytosol. ATP:(R)-5-diphosphomevalonate carboxy-lyase (dehydrating) (EC 4.1.1.33), no gene assigned.
- Isopentenyldiphosphate <-> DMAPP in the cytosol. Isopentenyl-diphosphate delta3-delta2-isomerase (EC 5.3.3.2), no gene assigned.
- Isopentenyldiphosphate + DMAPP -> PPi + Geranyldiphosphate in the cytosol. Dimethylallyl-diphosphate:isopentenyl-diphosphate (EC 2.5.1.1, 2.5.1.10, 2.5.1.29), no gene assigned.
- Isopentenyldiphosphate + Geranyldiphosphate -> PPi + Farnesyldiphosphate in the cytosol. Geranyl-diphosphate:isopentenyl-diphosphate geranyltrans-transferase (EC 2.5.1.1, 2.5.1.10, 2.5.1.29), no gene assigned.
- Isopentenyldiphosphate + Farnesyldiphosphate -> PPi + Geranylgeranyl diphosphate in the cytosol. trans,trans-Farnesyl-diphosphate:isopentenyl-diphosphate (EC 2.5.1.29), no gene assigned.
- 7 Isopentenyldiphosphate + Farnesyldiphosphate -> 7 PPi + all trans Decaprenyl diphosphate in the cytosol. decaprenyl synthase (EC 2.5.1.91), no gene assigned.
- 7 Isopentenyldiphosphate + trans,trans,cis-Geranylgeranyl diphosphate -> 7 PPi + Bactoprenyl diphosphate in the cytosol. di-trans,poly-cis-Decaprenyl-diphosphate:isopentenyl-diphosphate (EC 2.5.1.31), no gene assigned.
- CTP + 2-C-methyl-D-erythritol4-phosphate <-> PPi + 4--cytidine5-diphospho-2-C-methyl-D-erythritol in the cytosol. CTP: 2-C-Methyl-D-erythritol 4-phosphate cytidylyltransferase (EC 2.7.7.60), no gene assigned.
- ATP + 4--cytidine5-diphospho-2-C-methyl-D-erythritol <-> ADP + 2-phospho-4--cytidine5-diphospho-2-C-methyl-D-erythritol in the cytosol. ATP: 4-(Cytidine 5'-diphospho)-2-C-methyl-D-erythritol (EC 2.7.1.148), no gene assigned.
- CMP + 2-C-methyl-D-erythritol2-4-cyclodiphosphate -> 2-phospho-4--cytidine5-diphospho-2-C-methyl-D-erythritol in the cytosol. 2-Phospho-4-(cytidine 5'-diphospho)-2-C-methyl-D-erythritol (EC 4.6.1.12), no gene assigned.
- NADP + 2-C-methyl-D-erythritol4-phosphate <-> NADPH + H+ + 1-deoxy-D-xylulose5-phosphate in the cytosol. 1-Deoxy-D-xylulose-5-phosphate isomeroreductase (EC 1.1.1.267), no gene assigned.
- S-Adenosyl-L-methionine + Protein C-terminal S-farnesyl-L-cysteine -> S-Adenosyl-homocysteine + Protein C-terminal S-farnesyl-L-cysteine methyl ester in the cytosol. S-Adenosyl-L-methionine:protein-C-terminal-S-farnesyl-L-cysteine (EC 2.1.1.100), no gene assigned.
- 2-C-methyl-D-erythritol2-4-cyclodiphosphate + 2 Reducedferredoxin <-> H2O + 1-Hydroxy-2-methyl-2-butenyl 4-diphosphate + 2 Oxidizedferredoxin in the cytosol. (E)-4-hydroxy-3-methylbut-2-en-1-yl-diphosphate:oxidized ferredoxinoxidoreductase (hydrating) (EC 1.17.7.1), no gene assigned.
- NADPH + H+ + 1-Hydroxy-2-methyl-2-butenyl 4-diphosphate -> H2O + NADP + Isopentenyldiphosphate in the cytosol. isopentenyl-diphosphate:NAD(P)+ oxidoreductase (EC 1.17.1.2), no gene assigned.
- NADH + H+ + 1-Hydroxy-2-methyl-2-butenyl 4-diphosphate -> H2O + NAD + DMAPP in the cytosol. 1-hydroxy-2-methyl-2-(E)-butenyl 4-diphosphate reductase (dmpp) (EC 1.17.1.2), no gene assigned.

Subsystem: Terpenoid backbone biosynthesis